A KEGG organism pathway
Organism: Iodobacter fluviatilis (Prokaryotes > Bacteria > Betaproteobacteria > Iodobacter)
Derived from the reference map by orthology, which does not show that the pathway is active here.
Only part of this genome's gene assignments is listed here.

[Reactions]
- Succinate + Quinone => Fumarate + Hydroquinone. Quinone + Succinate <=> Hydroquinone + Fumarate (R02164, EC 1.3.5.1). Catalysed by succinate dehydrogenase flavoprotein subunit: sdhA (C1H71_15590); succinate dehydrogenase iron-sulfur subunit: sdhB (C1H71_15595); succinate dehydrogenase cytochrome b subunit: sdhC (C1H71_15580); succinate dehydrogenase membrane anchor subunit: sdhD (C1H71_15585).
- Ubiquinone + NADH + H+ => Ubiquinol + NAD+. Ubiquinone + NADH + H+ + 4 H+ <=> Ubiquinol + NAD+ + 4 H+ (R11945, EC 7.1.1.2). Catalysed by NADH-quinone oxidoreductase subunit N: C1H71_04295.

[Other genes on the map]
- ccoN (C1H71_17540): cytochrome c oxidase cbb3-type subunit I [K00404; EC 7.1.1.9]
- ccoO (C1H71_17535): cytochrome c oxidase cbb3-type subunit II [K00405]
- ccoP (C1H71_17525): cytochrome c oxidase cbb3-type subunit III [K00406]
- petA (C1H71_09615): ubiquinol-cytochrome c reductase iron-sulfur subunit [K00411; EC 7.1.1.8]
- C1H71_15560: cytochrome bd-I oxidase subunit CydX [K00424; EC 7.1.1.7]
- ppk1 (C1H71_09045): polyphosphate kinase [K00937; EC 2.7.4.1]
- atpD (C1H71_08935): F-type H+/Na+-transporting ATPase subunit beta [K02112; EC 7.1.2.2, 7.2.2.1]
- ctaD (C1H71_07495): cytochrome c oxidase subunit I [K02274; EC 7.1.1.9]
- coxB (C1H71_07490): cytochrome c oxidase subunit II [K02275; EC 7.1.1.9]
- C1H71_08215: cytochrome C [K08738]
- C1H71_17765: cytochrome C biogenesis protein CcsA [K08738]

The pathway described above: Oxidative phosphorylation - Iodobacter fluviatilis
KEGG pathway ifl00190
Class: Metabolism > Energy metabolism

[Modules complete in this genome]
- Cytochrome c oxidase, cbb3-type (M00156)
- NADH:quinone oxidoreductase, prokaryotes (M00144)
- Succinate dehydrogenase, prokaryotes (M00149)
- Cytochrome c oxidase, prokaryotes (M00155)
- F-type ATPase, prokaryotes and chloroplasts (M00157)
